Histidine metabolism in Arthrobacter enclensis NIO 1008
Subsystem of EMBL GEMs Arthrobacter enclensis NIO 1008, a genome-scale metabolic model of Arthrobacter enclensis NIO 1008. It holds 15 reactions and 16 genes.
The model file names no subsystems; reactions are grouped by the subsystem or pathway that their identifiers have in BiGG, VMH, KEGG or MetaCyc, so a group may be only a fragment of its pathway.

1. Allantoate amidinohydrolase  reversible, EC 3.5.3.4
   Allantoate + H2O ⇌ (-)-Ureidoglycolate + Urea  (cytosol)
   Genes: WP_058267879.1

2. Phosphoribosylpyrophosphate synthetase, EC 2.7.6.1
   ATP + Alpha-D-Ribose 5-phosphate ⇌ AMP + H+ + 5-Phospho-alpha-D-ribose 1-diphosphate  (cytosol)
   Genes: WP_058268710.1

3. ATP phosphoribosyltransferase, EC 2.4.2.17
   ATP + 5-Phospho-alpha-D-ribose 1-diphosphate → Diphosphate + 1-(5-Phosphoribosyl)-ATP  (cytosol)
   Genes: WP_058267138.1

4. Phosphoribosyl-ATP pyrophosphatase, EC 3.6.1.31
   H2O + 1-(5-Phosphoribosyl)-ATP → H+ + Diphosphate + 1-(5-Phosphoribosyl)-AMP  (cytosol)
   Genes: WP_015936881.1

5. Phosphoribosyl-AMP cyclohydrolase, EC 3.5.4.19
   H2O + 1-(5-Phosphoribosyl)-AMP → 1-(5-Phosphoribosyl)-5-[(5-phosphoribosylamino)methylideneamino]imidazole-4-carboxamide  (cytosol)
   Genes: WP_058267595.1

6. 1-(5-phosphoribosyl)-5-[(5-phosphoribosylamino)methylideneamino)imidazole-4-carboxamide isomerase, EC 5.3.1.16
   1-(5-Phosphoribosyl)-5-[(5-phosphoribosylamino)methylideneamino]imidazole-4-carboxamide ⇌ 5-[(5-phospho-1-deoxyribulos-1-ylamino)methylideneamino]-1-(5-phosphoribosyl)imidazole-4-carboxamide  (cytosol)
   Genes: WP_058269186.1

7. Imidazole-glycerol-3-phosphate synthase, EC 4.1.3.-
   L-Glutamine + 5-[(5-phospho-1-deoxyribulos-1-ylamino)methylideneamino]-1-(5-phosphoribosyl)imidazole-4-carboxamide → 5-Amino-1-(5-Phospho-D-ribosyl)imidazole-4-carboxamide + D-erythro-1-(Imidazol-4-yl)glycerol 3-phosphate + L-Glutamate + H+  (cytosol)
   Genes: WP_058267139.1

8. Imidazoleglycerol-phosphate dehydratase, EC 4.2.1.19
   D-erythro-1-(Imidazol-4-yl)glycerol 3-phosphate → H2O + 3-(Imidazol-4-yl)-2-oxopropyl phosphate  (cytosol)
   Genes: WP_058269227.1

9. Histidinol-phosphate transaminase, EC 2.6.1.9
   L-Glutamate + 3-(Imidazol-4-yl)-2-oxopropyl phosphate → 2-Oxoglutarate + L-Histidinol phosphate  (cytosol)
   Genes: WP_058267787.1 or WP_058269184.1

10. Histidinol-phosphatase, EC 3.1.3.15
   H2O + L-Histidinol phosphate → L-Histidinol + Phosphate  (cytosol)
   Genes: WP_058269444.1

11. Histidinol dehydrogenase, EC 1.1.1.23
   H2O + L-Histidinol + 2 NAD+ → 3 H+ + L-Histidine + 2 NADH  (cytosol)
   Genes: WP_058267061.1

12. Histidase r, EC 4.3.1.3
   L-Histidine → Ammonium + Urocanate  (cytosol)
   Genes: WP_058269005.1

13. Urocanase, EC 4.2.1.49
   H2O + Urocanate → 4-Imidazolone-5-propanoate  (cytosol)
   Genes: WP_058269006.1

14. Imidazolonepropionase, EC 3.5.2.7
   H2O + 4-Imidazolone-5-propanoate → H+ + N-Formimidoyl-L-glutamate  (cytosol)
   Genes: WP_058269079.1

15. Formimidoylglutamase, EC 3.5.3.8
   H+ + H2O + N-Formimidoyl-L-glutamate → L-Glutamate + Formamide  (cytosol)
   Genes: WP_058268995.1

Genes: WP_058267879.1, WP_058267138.1, WP_058268995.1, WP_058269005.1, WP_058267061.1, WP_058269444.1, WP_058267787.1, WP_058269184.1, WP_058267139.1, WP_058269227.1, WP_058269079.1, WP_058267595.1, WP_015936881.1, WP_058269186.1, WP_058268710.1, WP_058269006.1